Taurine and hypotaurine metabolism in Phocaeicola faecalis
Subsystem of 2786956.3 (emmamglass/ProbioticsAndWomensHealth), a genome-scale metabolic model of Phocaeicola faecalis. It holds 4 reactions and 3 genes.
The model file names no subsystems; reactions are grouped by the subsystem or pathway that their identifiers have in BiGG, VMH, KEGG or MetaCyc, so a group may be only a fragment of its pathway.
The model names genes by KEGG entries, such as bvu:BVU_0523. These are probably homologs, not this organism's own genes.

1. Acetyl-Coa:Phosphate Acetyltransferase (rxn34298_c), EC 2.3.1.8
   Phosphate + Acetyl-CoA <-> Acetylphosphate + CoA  (cytosol)
   Genes: bvu:BVU_0523

2. Acetate Kinase (Ec:2.7.2.1) (rxn34299_c), EC 2.7.2.15
   ATP + Acetate <-> ADP + Acetylphosphate  (cytosol)
   Genes: bcae:A4V03_00530

3. 3-Sulfino-L-alanine carboxy-lyase (rxn01784_c), EC 4.1.1.15, 4.1.1.29
   H+ + 3-Sulfinoalanine -> Hypotaurine + CO2  (cytosol)
   Genes: bdo:EL88_13105

4. 3-Sulfo-L-Alanine Carboxy-Lyase (Taurine-Forming) (rxn01231_c), EC 4.1.1.-, 4.1.1.15, 4.1.1.29
   H+ + L-Cysteate -> CO2 + Taurine  (cytosol)
   Genes: bdo:EL88_13105